Glycine biosynthesis in Flavobacterium frigoris

Class: Amino-acid biosynthesis. Proteins placed by automatic annotation (unreviewed entries).

Sub-pathway: glycine from L-serine
Step 1 of 1: glycine hydroxymethyltransferase (EC 2.1.2.1). Genes: glyA (SAMN05444355_103159, A0A1H9HJX3)
  (6R)-5,10-methylene-5,6,7,8-tetrahydrofolate + glycine + H2O = (6S)-5,6,7,8-tetrahydrofolate + L-serine [RHEA:15481]
